A KEGG organism pathway
Organism: Fusobacterium mortiferum (Prokaryotes > Bacteria > Fusobacteriota > Fusobacterium)
Genes are placed on KEGG's reference pathway by orthology. The organism may not use every step.

Reaction sequence 1 (genes listed for only part of it):
(1) 5-Phospho-alpha-D-ribose 1-diphosphate + L-Glutamine => 5-Phosphoribosylamine. 5-Phosphoribosylamine + Diphosphate + L-Glutamate <=> L-Glutamine + 5-Phospho-alpha-D-ribose 1-diphosphate + H2O (R01072, EC 2.4.2.14). Catalysed by amidophosphoribosyltransferase: C4N19_11460.
(2) 5-Phosphoribosylamine => 5'-Phosphoribosylglycinamide. ATP + 5-Phosphoribosylamine + Glycine <=> ADP + Orthophosphate + 5'-Phosphoribosylglycinamide (R04144, EC 6.3.4.13). Catalysed by phosphoribosylamine---glycine ligase: C4N19_11440.
(3) 5'-Phosphoribosylglycinamide => 5'-Phosphoribosyl-N-formylglycinamide. 10-Formyltetrahydrofolate + 5'-Phosphoribosylglycinamide <=> Tetrahydrofolate + 5'-Phosphoribosyl-N-formylglycinamide (R04325, EC 2.1.2.2). Catalysed by phosphoribosylglycinamide formyltransferase 1: C4N19_11450.
(4) 5'-Phosphoribosyl-N-formylglycinamide => 2-(Formamido)-N1-(5'-phosphoribosyl)acetamidine. ATP + 5'-Phosphoribosyl-N-formylglycinamide + L-Glutamine + H2O <=> ADP + Orthophosphate + 2-(Formamido)-N1-(5'-phosphoribosyl)acetamidine + L-Glutamate (R04463, EC 6.3.5.3). Catalysed by phosphoribosylformylglycinamidine synthase: C4N19_11475.
(5) 2-(Formamido)-N1-(5'-phosphoribosyl)acetamidine => Aminoimidazole ribotide. ATP + 2-(Formamido)-N1-(5'-phosphoribosyl)acetamidine <=> ADP + Orthophosphate + Aminoimidazole ribotide (R04208, EC 6.3.3.1). Catalysed by phosphoribosylformylglycinamidine cyclo-ligase: C4N19_11455.
(6) Aminoimidazole ribotide => 5-Carboxyamino-1-(5-phospho-D-ribosyl)imidazole. Reaction R07404. No gene is listed for this step.
(7) 5-Carboxyamino-1-(5-phospho-D-ribosyl)imidazole <=> 1-(5-Phospho-D-ribosyl)-5-amino-4-imidazolecarboxylate (R07405, EC 5.4.99.18). Catalysed by 5-(carboxyamino)imidazole ribonucleotide mutase: purE (C4N19_11470).
(8) 1-(5-Phospho-D-ribosyl)-5-amino-4-imidazolecarboxylate <=> 1-(5'-Phosphoribosyl)-5-amino-4-(N-succinocarboxamide)-imidazole. ATP + 1-(5-Phospho-D-ribosyl)-5-amino-4-imidazolecarboxylate + L-Aspartate <=> ADP + Orthophosphate + 1-(5'-Phosphoribosyl)-5-amino-4-(N-succinocarboxamide)-imidazole (R04591, EC 6.3.2.6). Catalysed by phosphoribosylaminoimidazole-succinocarboxamide synthase: C4N19_11465.
(9) 1-(5'-Phosphoribosyl)-5-amino-4-(N-succinocarboxamide)-imidazole <=> 1-(5'-Phosphoribosyl)-5-amino-4-imidazolecarboxamide. 1-(5'-Phosphoribosyl)-5-amino-4-(N-succinocarboxamide)-imidazole <=> Fumarate + 1-(5'-Phosphoribosyl)-5-amino-4-imidazolecarboxamide (R04559, EC 4.3.2.2). Catalysed by adenylosuccinate lyase: C4N19_01505.
(10) 1-(5'-Phosphoribosyl)-5-amino-4-imidazolecarboxamide => 1-(5'-Phosphoribosyl)-5-formamido-4-imidazolecarboxamide. 10-Formyltetrahydrofolate + 1-(5'-Phosphoribosyl)-5-amino-4-imidazolecarboxamide <=> Tetrahydrofolate + 1-(5'-Phosphoribosyl)-5-formamido-4-imidazolecarboxamide (R04560, EC 2.1.2.3). Catalysed by phosphoribosylaminoimidazolecarboxamide formyltransferase / IMP cyclohydrolase: C4N19_11445.
(11) 1-(5'-Phosphoribosyl)-5-formamido-4-imidazolecarboxamide <=> IMP. IMP + H2O <=> 1-(5'-Phosphoribosyl)-5-formamido-4-imidazolecarboxamide (R01127, EC 3.5.4.10). Catalysed by phosphoribosylaminoimidazolecarboxamide formyltransferase / IMP cyclohydrolase: C4N19_11445.

Reaction sequence 2 (genes listed for only part of it):
(1) IMP => Xanthosine 5'-phosphate. IMP + NAD+ + H2O <=> Xanthosine 5'-phosphate + NADH + H+ (R01130, EC 1.1.1.205). Catalysed by IMP dehydrogenase: C4N19_00910.
(2) Xanthosine 5'-phosphate => GMP. ATP + Xanthosine 5'-phosphate + Ammonia <=> AMP + Diphosphate + GMP (R01230, EC 6.3.5.2). Catalysed by GMP synthase (glutamine-hydrolysing): C4N19_06385. Alternatively: ATP + Xanthosine 5'-phosphate + L-Glutamine + H2O <=> AMP + Diphosphate + GMP + L-Glutamate (R01231, EC 6.3.5.2). Catalysed by GMP synthase (glutamine-hydrolysing): C4N19_06385.
(3) GMP <=> GDP. ATP + GMP <=> ADP + GDP (R00332, EC 2.7.4.8). Catalysed by guanylate kinase: C4N19_01740.
(4) GDP <=> GTP. Reaction R00330. No gene is listed for this step.

Reaction sequence 3 (genes listed for only part of it):
(1) IMP => N6-(1,2-Dicarboxyethyl)-AMP. GTP + IMP + L-Aspartate <=> GDP + Orthophosphate + N6-(1,2-Dicarboxyethyl)-AMP (R01135, EC 6.3.4.4). Catalysed by adenylosuccinate synthase: C4N19_04280.
(2) N6-(1,2-Dicarboxyethyl)-AMP => AMP. N6-(1,2-Dicarboxyethyl)-AMP <=> Fumarate + AMP (R01083, EC 4.3.2.2). Catalysed by adenylosuccinate lyase: C4N19_01505.
(3) AMP <=> ADP. ATP + AMP <=> 2 ADP (R00127, EC 2.7.4.3). Catalysed by adenylate kinase: C4N19_02010.
(4) ADP <=> ATP. Reaction R00331. No gene is listed for this step.

Further reactions:
Adenosine => Inosine. Adenosine + H2O <=> Inosine + Ammonia (R01560, EC 3.5.4.4). Catalysed by purine-nucleoside/S-methyl-5'-thioadenosine phosphorylase / adenosine deaminase: pgeF (C4N19_03660).
Inosine <=> Hypoxanthine. Inosine + Orthophosphate <=> Hypoxanthine + alpha-D-Ribose 1-phosphate (R01863, EC 2.4.2.1). Catalysed by purine-nucleoside phosphorylase: deoD (C4N19_04140); purine-nucleoside/S-methyl-5'-thioadenosine phosphorylase / adenosine deaminase: pgeF.
Guanosine <=> Guanine. Guanosine + Orthophosphate <=> Guanine + alpha-D-Ribose 1-phosphate (R02147, EC 2.4.2.1). Catalysed by purine-nucleoside phosphorylase: deoD; purine-nucleoside/S-methyl-5'-thioadenosine phosphorylase / adenosine deaminase: pgeF.
D-Ribose 5-phosphate => 5-Phospho-alpha-D-ribose 1-diphosphate. ATP + D-Ribose 5-phosphate <=> AMP + 5-Phospho-alpha-D-ribose 1-diphosphate (R01049, EC 2.7.6.1). Catalysed by ribose-phosphate pyrophosphokinase: C4N19_04180.
1-(5'-Phosphoribosyl)-5-amino-4-imidazolecarboxamide <=> 5-Amino-4-imidazolecarboxyamide. 1-(5'-Phosphoribosyl)-5-amino-4-imidazolecarboxamide + Diphosphate <=> 5-Amino-4-imidazolecarboxyamide + 5-Phospho-alpha-D-ribose 1-diphosphate (R04378, EC 2.4.2.7). Catalysed by adenine phosphoribosyltransferase: C4N19_13350.
Adenine => Hypoxanthine. Adenine + H2O <=> Hypoxanthine + Ammonia (R01244, EC 3.5.4.2). Catalysed by adenine deaminase: C4N19_02795, ade (C4N19_06275).
Hypoxanthine => IMP. IMP + Diphosphate <=> Hypoxanthine + 5-Phospho-alpha-D-ribose 1-diphosphate (R01132, EC 2.4.2.8). Catalysed by hypoxanthine phosphoribosyltransferase: hpt (C4N19_10920).
Adenine <=> Deoxyadenosine. Deoxyadenosine + Orthophosphate <=> Adenine + 2-Deoxy-D-ribose 1-phosphate (R02557, EC 2.4.2.1). Catalysed by purine-nucleoside phosphorylase: deoD.
dAMP <=> dADP. ATP + dAMP <=> ADP + dADP (R01547, EC 2.7.4.3). Catalysed by adenylate kinase: C4N19_02010.
Deoxyinosine <=> Hypoxanthine. Deoxyinosine + Orthophosphate <=> Hypoxanthine + 2-Deoxy-D-ribose 1-phosphate (R02748, EC 2.4.2.1). Catalysed by purine-nucleoside phosphorylase: deoD.
AMP <=> Adenine. AMP + Diphosphate <=> Adenine + 5-Phospho-alpha-D-ribose 1-diphosphate (R00190, EC 2.4.2.7). Catalysed by adenine phosphoribosyltransferase: C4N19_13350.
Adenosine <=> Adenine. Adenosine + Orthophosphate <=> Adenine + alpha-D-Ribose 1-phosphate (R01561, EC 2.4.2.1). Catalysed by purine-nucleoside phosphorylase: deoD; purine-nucleoside/S-methyl-5'-thioadenosine phosphorylase / adenosine deaminase: pgeF.
Xanthine => Xanthosine 5'-phosphate. Xanthosine 5'-phosphate + Diphosphate <=> Xanthine + 5-Phospho-alpha-D-ribose 1-diphosphate (R02142, EC 2.4.2.22, 2.4.2.8). Catalysed by hypoxanthine phosphoribosyltransferase: hpt; xanthine phosphoribosyltransferase: C4N19_09175.
Xanthosine <=> Xanthine. Xanthosine + Orthophosphate <=> Xanthine + alpha-D-Ribose 1-phosphate (R02297, EC 2.4.2.1). Catalysed by purine-nucleoside phosphorylase: deoD.
ADP => dADP. dADP + Thioredoxin disulfide + H2O <=> Thioredoxin + ADP (R02017, EC 1.17.4.1). Catalysed by ribonucleoside-diphosphate reductase alpha chain: C4N19_07560, C4N19_07650; ribonucleoside-diphosphate reductase beta chain: C4N19_07555.
ATP => AMP. ATP + H2O <=> AMP + Diphosphate (R00087, EC 3.6.1.9). Catalysed by nucleoside triphosphate diphosphatase: C4N19_02580.
ATP => dATP. ATP + Formate <=> dATP + CO2 + H2O (R11634, EC 1.1.98.6). Catalysed by ribonucleoside-triphosphate reductase (formate): C4N19_00130.
Guanine => GMP. GMP + Diphosphate <=> Guanine + 5-Phospho-alpha-D-ribose 1-diphosphate (R01229, EC 2.4.2.22, 2.4.2.8). Catalysed by hypoxanthine phosphoribosyltransferase: hpt; xanthine phosphoribosyltransferase: C4N19_09175.
GDP => dGDP. dGDP + Thioredoxin disulfide + H2O <=> GDP + Thioredoxin (R02019, EC 1.17.4.1). Catalysed by ribonucleoside-diphosphate reductase alpha chain: C4N19_07560, C4N19_07650; ribonucleoside-diphosphate reductase beta chain: C4N19_07555.
dGTP => dGMP. dGTP + H2O <=> dGMP + Diphosphate (R01855, EC 3.6.1.-). Catalysed by XTP/dITP diphosphohydrolase: C4N19_12480.
dGMP <=> dGDP. ATP + dGMP <=> ADP + dGDP (R02090, EC 2.7.4.8). Catalysed by guanylate kinase: C4N19_01740.
N6-Succino-2-amino-2'-deoxyadenylate => dZMP. N6-Succino-2-amino-2'-deoxyadenylate <=> dZMP + Fumarate (R12851, EC 4.3.2.2). Catalysed by adenylosuccinate lyase: C4N19_01505.
dZMP => dZDP. dZMP + ATP <=> dZDP + ADP (R12852, EC 2.7.4.8). Catalysed by guanylate kinase: C4N19_01740.
Deoxyguanosine <=> Guanine. Deoxyguanosine + Orthophosphate <=> Guanine + 2-Deoxy-D-ribose 1-phosphate (R01969, EC 2.4.2.1). Catalysed by purine-nucleoside phosphorylase: deoD.
GTP => GMP. GTP + H2O <=> GMP + Diphosphate (R00426, EC 3.6.1.9). Catalysed by nucleoside triphosphate diphosphatase: C4N19_02580.
GTP => Guanosine 3'-diphosphate 5'-triphosphate. ATP + GTP <=> AMP + Guanosine 3'-diphosphate 5'-triphosphate (R00429, EC 2.7.6.5). Catalysed by GTP diphosphokinase / guanosine-3',5'-bis(diphosphate) 3'-diphosphatase: C4N19_13345; GTP pyrophosphokinase: C4N19_09400.
Guanosine 3'-diphosphate 5'-triphosphate <=> Guanosine 3',5'-bis(diphosphate). Guanosine 3'-diphosphate 5'-triphosphate + H2O <=> Guanosine 3',5'-bis(diphosphate) + Orthophosphate (R03409, EC 3.6.1.11, 3.6.1.40). Catalysed by exopolyphosphatase / guanosine-5'-triphosphate,3'-diphosphate pyrophosphatase: C4N19_11725.
Guanosine 3',5'-bis(diphosphate) <=> GDP. Guanosine 3',5'-bis(diphosphate) + H2O <=> GDP + Diphosphate (R00336, EC 3.1.7.2). Catalysed by GTP diphosphokinase / guanosine-3',5'-bis(diphosphate) 3'-diphosphatase: C4N19_13345.
GTP => dGTP. GTP + Formate <=> dGTP + CO2 + H2O (R11633, EC 1.1.98.6). Catalysed by ribonucleoside-triphosphate reductase (formate): C4N19_00130.
ITP => IMP. ITP + H2O <=> IMP + Diphosphate (R00720, EC 3.6.1.66). Catalysed by XTP/dITP diphosphohydrolase: C4N19_12480; nucleoside triphosphate diphosphatase: C4N19_02580.
ADP-ribose => D-Ribose 5-phosphate. ADP-ribose + H2O <=> AMP + D-Ribose 5-phosphate (R01054, EC 3.6.1.13, 3.6.1.-). Catalysed by ADP-ribose diphosphatase: C4N19_03400, C4N19_07760.
alpha-D-Ribose 1-phosphate <=> D-Ribose 5-phosphate (R01057, EC 5.4.2.2, 5.4.2.7). Catalysed by phosphoglucomutase: C4N19_07980; phosphopentomutase: C4N19_01210, C4N19_04135.
XTP => Xanthosine 5'-phosphate. XTP + H2O <=> Xanthosine 5'-phosphate + Diphosphate (R02720, EC 3.6.1.66). Catalysed by XTP/dITP diphosphohydrolase: C4N19_12480.
dITP => 2'-Deoxyinosine 5'-phosphate. dITP + H2O <=> 2'-Deoxyinosine 5'-phosphate + Diphosphate (R03531, EC 3.6.1.66). Catalysed by XTP/dITP diphosphohydrolase: C4N19_12480.
2',3'-Cyclic AMP => 3'-AMP. 2',3'-Cyclic AMP + H2O <=> 3'-AMP (R03537, EC 3.1.4.16). Catalysed by 2',3'-cyclic-nucleotide 2'-phosphodiesterase: C4N19_04255.
2',3'-Cyclic GMP => Guanosine 3'-phosphate. 2',3'-Cyclic GMP + H2O <=> Guanosine 3'-phosphate (R05135, EC 3.1.4.16). Catalysed by 2',3'-cyclic-nucleotide 2'-phosphodiesterase: C4N19_04255.

Compounds on the reference map, across all species:
ATP; ADP; CO2; Ammonia; AMP; GDP; Glycine; DNA; GTP; RNA; Glyoxylate; 3'-Phosphoadenylyl sulfate; Adenosine 3',5'-bisphosphate; Sulfate; L-Glutamine; ITP; Urea; IDP; D-Ribose 5-phosphate; 5-Phospho-alpha-D-ribose 1-diphosphate; IMP; dATP; GMP; Adenine; Carbamoyl phosphate; dADP; Oxalate; Adenosine; Adenylyl sulfate; Guanine; Hypoxanthine; dGTP; HCO3-; Inosine; ADP-ribose; Deoxyguanosine; dAMP; dGDP; dGMP; Urate; Xanthine; Guanosine; Allantoate; Deoxyadenosine; 3',5'-Cyclic AMP; (S)-Ureidoglycolate; alpha-D-Ribose 1-phosphate; Xanthosine 5'-phosphate; XTP; Oxalureate; 3',5'-Cyclic GMP; Guanosine 3',5'-bis(diphosphate); P1,P4-Bis(5'-adenosyl)tetraphosphate; P1,P4-Bis(5'-guanosyl) tetraphosphate; dIDP; dITP; 3'-AMP; Oxamate; Xanthosine; (S)-Ureidoglycine; (R)(-)-Allantoin; (S)-Allantoin; 2',3'-Cyclic AMP; N-Formiminoglycine; 5-Phosphoribosylamine; Aminoimidazole ribotide; Adenosine tetraphosphate; Inosine 5'-tetraphosphate; N6-(1,2-Dicarboxyethyl)-AMP; 5'-Phosphoribosylglycinamide; 5-Amino-4-imidazolecarboxyamide; 5'-Phosphoribosyl-N-formylglycinamide; P1,P4-Bis(5'-xanthosyl) tetraphosphate; Guanosine 3'-diphosphate 5'-triphosphate; 2-(Formamido)-N1-(5'-phosphoribosyl)acetamidine; 1-(5'-Phosphoribosyl)-5-amino-4-imidazolecarboxamide; 1-(5'-Phosphoribosyl)-5-formamido-4-imidazolecarboxamide; 1-(5-Phospho-D-ribosyl)-5-amino-4-imidazolecarboxylate; 1-(5'-Phosphoribosyl)-5-amino-4-(N-succinocarboxamide)-imidazole; 5-Aminoimidazole; Deoxyinosine; Urate-3-ribonucleoside; 5-Ureido-4-imidazole carboxylate; 5-Amino-4-imidazole carboxylate; Acetyl adenylate; Guanosine 3'-phosphate; 2',3'-Cyclic GMP; Imidazolone; 2'-Deoxyinosine 5'-phosphate; P1,P3-Bis(5'-adenosyl) triphosphate; 5'-Benzoylphosphoadenosine; 5'-Butyrylphosphoinosine; 5-Hydroxyisourate; 5-Hydroxy-2-oxo-4-ureido-2,5-dihydro-1H-imidazole-5-carboxylate; 5-Carboxyamino-1-(5-phospho-D-ribosyl)imidazole; N6-Succino-2-amino-2'-deoxyadenylate; dZMP; dZDP; dZTP; 8-Hydroxyadenine; 2,8-Dihydroxyadenine

Name of this pathway: Purine metabolism - Fusobacterium mortiferum
KEGG pathway fmo00230
Class: Metabolism > Nucleotide metabolism

Modules complete in this genome:
PRPP biosynthesis, ribose-5P => PRPP (M00005)

Related pathways:
Pentose phosphate pathway; Arginine biosynthesis; Alanine, aspartate and glutamate metabolism; Glycine, serine and threonine metabolism; Histidine metabolism; Glyoxylate and dicarboxylate metabolism; Thiamine metabolism; Riboflavin metabolism; Folate biosynthesis
